L-lysine biosynthesis via AAA pathway in Fusarium austroafricanum

Class: Amino-acid biosynthesis. Proteins placed by automatic annotation (unreviewed entries).

Sub-pathway: L-alpha-aminoadipate from 2-oxoglutarate
Step 1 of 5: homocitrate synthase (EC 2.3.3.14). Genes: F53441_9180 (A0A8H4KD02)
  acetyl-CoA + 2-oxoglutarate + H2O = (2R)-homocitrate + CoA + H(+) [RHEA:12929]
Step 3 of 5: homoaconitate hydratase (EC 4.2.1.36). Genes: F53441_4027 (A0A8H4KN43)
  (2R,3S)-homoisocitrate = cis-homoaconitate + H2O [RHEA:15485]

Sub-pathway: L-lysine from L-alpha-aminoadipate (fungal route)
Step 3 of 3: saccharopine dehydrogenase (NAD(+), L-lysine-forming) (EC 1.5.1.7). Genes: F53441_6351 (A0A8H4NZP1)
  L-saccharopine + NAD(+) + H2O = L-lysine + 2-oxoglutarate + NADH + H(+) [RHEA:12440]
